Organism: Brassica oleracea
Source: MapMan bin assignment (PLAZA 5.0)

Genes assigned to this bin (2):
- BolC2t12266H
- BolC3t18718H

MapMan bin: Cell cycle organisation > germline development > embryogenesis > regulatory factor (GCD1)
Identifier: 13.7.4.3
Parent bin: Cell cycle organisation > germline development > embryogenesis
